Amino acid metabolism > biosynthesis > serine family > glycine > serine hydroxymethyltransferase (SHM)
Calamus simplicifolius, MapMan bin assignment (PLAZA 5.0)

Identifier: 4.1.4.3.1
Parent bin: Amino acid metabolism > biosynthesis > serine family > glycine

Genes assigned to this bin (2):
- CALSI_Maker00011196
- CALSI_Maker00046456
